Organism: Cicer arietinum
Source: PlantRegMap (part 1 of 3)
Method: promoter scan with the factor's binding motif, no further support

Genes with the motif in their promoter (6588):
LOC101494647 LOC101502848 LOC101489911 LOC101495389 LOC101507154 LOC101504780 LOC101511469 LOC101507172 LOC101509943 LOC101505560 LOC101502225 LOC101488284 LOC101504622 LOC101504204 LOC101501646 LOC101492662 LOC101508745 LOC101502960 LOC101511244 LOC101507957 LOC101507056 LOC101493724 LOC101512848 LOC101511361 LOC101491870
LOC101492400 LOC101489800 LOC101511773 LOC101500463 LOC101495415 LOC101491420 LOC101502871 LOC101500893 LOC101501612 LOC101498569 LOC101505326 LOC101506625 LOC101491609 LOC101515692 LOC101497616 LOC101498886 LOC101496941 LOC101494829 LOC101499909 LOC101496607 LOC101514784 LOC101509724 LOC101511190 LOC101509270 LOC101510935
LOC101492715 LOC101490431 LOC101492299 LOC101507281 LOC101500273 LOC101514117 LOC101489067 LOC101513954 LOC101497628 LOC101491596 LOC101504554 LOC101495936 LOC101489270 LOC101497240 LOC101510838 LOC101508400 LOC101488873 LOC101511047 LOC101506052 LOC101497465 LOC101506547 LOC101500989 LOC101490138 LOC101499054 LOC101510846
LOC101504242 LOC101502641 LOC105851540 LOC101505482 LOC101498709 LOC101511798 LOC101496557 LOC101504210 LOC101490333 LOC101495085 LOC101511393 LOC101508651 LOC101511443 LOC101514255 LOC101489547 LOC101505357 LOC101497556 LOC101490802 LOC101513642 LOC101507538 LOC101508818 LOC101511038 LOC101505669 LOC101507855 LOC101499776
LOC101493454 LOC101501771 LOC101510721 LOC101513225 LOC101491926 LOC101495344 LOC101493613 LOC101515075 LOC101515347 LOC101490767 LOC101501001 LOC101489219 LOC101513660 LOC101511239 LOC101513685 LOC101512507 LOC101489877 LOC101496722 LOC101495700 LOC101515485 LOC101495591 LOC101512931 LOC101493961 LOC101513727 LOC105852527
LOC101500385 LOC101489351 LOC101501219 LOC105851444 LOC101489362 LOC101491638 LOC101494365 LOC101512694 LOC101503454 LOC101505692 LOC105851640 LOC101503264 LOC101508945 LOC101488759 LOC101495575 LOC101507286 LOC101509146 TRNAS-AGA LOC101508530 LOC101502909 LOC101509678 LOC101498260 LOC101510247 LOC101496860 LOC105852009
LOC101509933 LOC101510259 LOC101513493 LOC101498006 LOC101495386 LOC101506824 LOC101499922 LOC101505447 LOC101503015 LOC101512057 LOC101499132 LOC101491683 LOC101491673 LOC101505288 LOC101500290 LOC101507148 LOC105852408 LOC101513338 LOC101513916 LOC101502501 LOC101496733 LOC101491450 LOC101500569 LOC101498370 LOC101488898
LOC101490427 LOC101512985 LOC101508396 LOC101513436 LOC101513719 LOC101490711 LOC101489797 LOC101496368 LOC101491021 LOC101513424 LOC101490607 LOC101504279 LOC101501147 LOC101508309 LOC101514481 LOC101492839 LOC101514078 LOC101509870 LOC101507050 LOC105853039 LOC101511767 LOC101515628 LOC101512370 LOC105852125 LOC101510045
LOC101511816 LOC101506561 LOC101511400 LOC101505218 LOC101497920 LOC101510093 LOC101511033 LOC101490520 LOC101514348 LOC101508959 LOC101507008 LOC101491579 LOC101503534 LOC101499495 LOC101503505 LOC101492775 LOC101489131 LOC101510537 LOC101500692 LOC105852754 LOC101509777 LOC101497550 LOC101513606 LOC101507223 LOC101492869
LOC101497886 LOC101491053 LOC101501065 LOC101503621 LOC101493019 LOC101502612 LOC101492736 LOC105851655 LOC101501226 LOC101514109 LOC101509852 LOC101497388 LOC101499192 LOC101509423 LOC101510482 LOC101492369 LOC105852498 LOC101514793 LOC101499698 LOC101510719 LOC101512795 LOC101503841 LOC101499879 LOC101502030 LOC101490974
LOC101489036 LOC101494941 LOC101512675 LOC101503786 LOC101494976 LOC101500144 LOC101502778 LOC101505077 LOC101507584 LOC101500373 LOC105852182 LOC101494149 LOC101496018 LOC101490978 LOC101490134 LOC101489145 LOC101494999 LOC101501482 LOC101498786 LOC101494407 LOC101501101 LOC101489170 LOC101501592 LOC101488336 LOC101501697
LOC105852451 LOC101498933 LOC101512216 LOC101515508 LOC101495999 LOC101509545 LOC101504810 LOC101498314 LOC105852625 LOC101510992 LOC101502089 LOC105852109 LOC101507229 LOC101508597 LOC101512170 LOC101497114 LOC101506307 LOC101503453 LOC101493684 LOC105853034 LOC101503091 LOC101492566 LOC101509696 LOC101493955 LOC101488824
LOC101512117 LOC101506043 LOC101499425 LOC101491526 LOC101503078 LOC101502605 LOC101498888 LOC101514549 LOC101498125 LOC101503625 LOC101505744 LOC101497657 LOC101512683 LOC101488496 LOC105852731 LOC101508338 LOC101505413 LOC101496622 LOC105851920 LOC101505294 LOC101513958 LOC101500657 LOC101497431 LOC101503327 LOC101514940
LOC101503908 LOC101503139 LOC101496367 LOC101504650 LOC101505335 LOC101491548 LOC105851378 LOC101512959 LOC101489694 LOC105851515 LOC105852327 LOC101507535 LOC101497009 LOC101493979 LOC101515610 LOC101513116 LOC101511879 LOC105852340 LOC101509657 LOC101488605 LOC101498779 ndhH LOC101502453 LOC101515096 LOC101515426
LOC101512840 LOC101501987 LOC101513131 LOC101502789 LOC105852964 LOC101509735 LOC101500810 LOC101505189 LOC101509601 LOC101507776 LOC101512131 LOC101504655 LOC101514850 LOC101489642 LOC101488763 LOC101492047 LOC101492865 LOC101495581 LOC101502795 LOC101491651 LOC101510724 LOC101510806 LOC101489889 LOC101493063 LOC101499545
LOC105852721 LOC101509640 LOC101490720 LOC101488297 LOC101493886 LOC105851272 LOC101502415 LOC101508596 LOC101508477 LOC101492885 LOC101514597 LOC101511091 LOC101494251 LOC101510208 LOC101501158 LOC101508152 LOC105851791 LOC101504791 LOC101505336 LOC101510634 LOC101513665 LOC101489976 LOC105852556 LOC101507208 LOC101510012
LOC101495897 LOC101498138 LOC101494282 LOC101513447 LOC101493704 LOC101510701 LOC105852471 LOC105852320 LOC101493610 LOC101506610 LOC101505934 LOC101494262 LOC101491059 LOC101513531 LOC101509087 LOC101513182 LOC101494468 LOC101489616 LOC101508153 LOC101495854 LOC101492244 LOC101490900 LOC101501494 LOC101514297 LOC101504178
LOC101495108 LOC101490593 LOC101496523 LOC101508882 LOC101510120 LOC105851385 LOC101497205 LOC101495701 LOC101492307 LOC101496454 LOC101511040 LOC101495867 LOC101502546 LOC101499936 LOC101499205 LOC101495690 LOC101491278 LOC101492180 LOC101492847 LOC101508166 LOC101514856 LOC101515457 TRNAL-CAG LOC105851275 LOC101510001
LOC101496343 LOC101493960 LOC101496230 LOC105851084 LOC101506722 LOC101505976 LOC101515118 LOC105852864 LOC101503363 LOC101491109 LOC101510014 LOC101510949 LOC101494449 LOC101501449 LOC101509659 LOC101512961 LOC101508721 LOC101513220 LOC101508709 LOC101511933 LOC101497897 LOC101508851 LOC101503486 LOC101496570 LOC101490078
LOC101505215 LOC101494924 LOC101493416 LOC101490359 LOC101506609 LOC101495367 LOC101493059 LOC101502713 LOC101495425 LOC101505700 LOC101509692 LOC101494369 LOC101506142 LOC101496054 LOC101507215 LOC101496569 LOC101511017 LOC101492017 LOC101493169 UGT73P4 LOC101490236 LOC101510990 LOC101511747 LOC101489334 LOC101492659
LOC101492745 LOC101491029 LOC101499958 LOC101499664 LOC101505047 LOC101497475 LOC101502941 LOC101503611 LOC101496756 LOC101498071 LOC101511142 LOC101513951 LOC101514308 LOC101489855 LOC101489002 LOC101504227 LOC101514560 LOC101494234 LOC101501108 LOC101514197 LOC105852059 LOC101504176 LOC101505015 LOC101494835 LOC101500784
LOC101506861 LOC101513096 LOC101499500 LOC101511871 LOC101504293 LOC101491943 LOC101496899 LOC101502002 LOC101494980 LOC101492944 LOC101496090 LOC101513817 LOC101500987 LOC101502808 LOC101515111 LOC101506952 LOC101501337 LOC101494873 LOC101505592 LOC101494166 LOC101512659 LOC101513803 LOC101511184 LOC101500034 LOC101504684
LOC101491488 LOC105851241 LOC101489310 LOC101493541 LOC101504731 LOC101499611 LOC101494492 LOC101493825 LOC101506866 LOC101488781 LOC101503133 LOC101513342 LOC101493213 LOC101488330 LOC101505432 LOC105852869 LOC101497643 LOC101500681 LOC101504643 LOC101509767 LOC101492880 LOC101498759 LOC101511231 LOC101499151 LOC101510688
LOC101500070 LOC101488628 LOC101512587 LOC101504228 LOC101510787 LOC101489111 LOC101491337 LOC101510869 LOC105851274 LOC101503137 LOC101500129 LOC101507749 LOC101489982 LOC101512902 LOC101489158 LOC105852861 LOC101500440 LOC101508261 LOC101494411 LOC101511053 LOC101513615 LOC101497835 LOC101506289 LOC101499902 LOC101515150
LOC101502776 LOC101494278 LOC101512343 LOC101510237 LOC101492973 LOC101514527 LOC101515334 LOC101512881 LOC101491930 LOC101502507 LOC101497862 LOC101495405 LOC101511204 LOC101504328 LOC101490683 LOC101493959 LOC101499087 LOC101495714 LOC101495883 LOC101511048 LOC101490927 LOC101508642 LOC101515031 LOC101501272 LOC101489673
LOC101493948 LOC101515332 LOC101501502 LOC101490486 LOC101491350 LOC101509445 LOC101506292 LOC101509287 LOC101494095 LOC101495594 LOC101502284 LOC101496551 LOC101510555 LOC101495395 LOC105851465 LOC101495951 LOC101506774 LOC101502265 LOC101505675 LOC101491034 LOC101499518 LOC101502720 LOC101488581 LOC101499027 LOC101495718
LOC101491081 LOC101502689 LOC101491290 LOC101490915 LOC101512577 LOC101506171 LOC101500445 LOC101508385 LOC101499312 LOC101496378 LOC101493558 LOC101494754 LOC101509097 LOC101512480 LOC101511058 LOC101492967 LOC101501267 LOC101499156 LOC101509484 LOC101501671 LOC101505092 LOC101507642 LOC101490128 LOC101492910 LOC101510381
LOC101511542 LOC101511307 LOC101506236 LOC101508415 LOC101509707 LOC101510212 LOC101501570 LOC101493524 LOC101494099 LOC105853042 LOC101494510 LOC101515293 TRNAK-CUU LOC101506046 LOC101490750 LOC101497775 LOC101507815 LOC101512308 LOC101510640 LOC105852720 LOC101511020 LOC101510512 LOC101490626 LOC101495937 LOC105852505
LOC105852457 LOC101489729 LOC101507469 LOC101512505 LOC101504765 LOC105851692 LOC101488352 LOC101504064 LOC101510728 LOC101494618 LOC101491566 LOC101493899 LOC101502481 LOC101489383 LOC101510142 LOC101500030 LOC101491087 LOC105852832 LOC101510209 LOC101509758 LOC101507111 LOC101493399 LOC101508532 LOC101497467 LOC101513588
LOC101497764 LOC101500402 LOC101505388 LOC101497524 LOC101497323 LOC101504436 LOC101495171 LOC101493515 LOC105851816 LOC101495863 LOC101512543 LOC101512298 LOC101515365 LOC101494390 LOC101495503 LOC101502185 LOC105852948 LOC101495485 LOC101500901 LOC101497998 LOC101509839 LOC101500329 LOC101499391 LOC101497959 LOC101495677
LOC101502849 LOC101493728 LOC101494783 LOC101497984 LOC101499336 LOC101497483 LOC105852309 LOC101496803 LOC101492045 LOC101491140 LOC101515769 LOC101510314 LOC101501767 LOC105851849 LOC101515048 LOC101508797 LOC101489777 LOC101489639 LOC101507787 LOC101501433 LOC101497941 LOC101493894 LOC101499612 LOC101495808 LOC101502921
LOC101503043 LOC101507985 LOC101503935 LOC101508410 LOC101489497 LOC101509135 LOC105852191 LOC101503115 LOC101498935 LOC101497156 LOC101512127 LOC101494778 LOC101496935 LOC101497355 LOC101501589 LOC101505648 LOC105852043 LOC101502996 LOC101492576 LOC101499305 LOC101490992 LOC101489987 LOC101506640 LOC101490396 LOC101509674
LOC101490421 LOC101512506 LOC101499120 LOC101490612 LOC101512046 LOC101490372 LOC101513145 LOC101511910 LOC101495013 LOC101507133 LOC101509350 LOC101492083 LOC101505202 LOC101512788 LOC101511851 LOC105851709 LOC101490009 LOC101515725 LOC105853035 LOC101504424 LOC101492450 LOC101488805 LOC101497650 LOC101513120 LOC101511498
LOC101515674 LOC101511359 LOC101495914 LOC101497668 LOC101511569 LOC101512194 LOC101492367 LOC101507585 LOC101492905 LOC101512283 LOC101512601 LOC101504074 LOC101490121 LOC101514870 LOC101511652 LOC101504610 TRNAS-UGA LOC101504641 LOC101496566 LOC101497820 LOC101515306 LOC101507555 LOC101491534 LOC101490201 LOC101492036
LOC101507879 LOC101501603 LOC101503366 LOC101510392 LOC101512361 LOC101505662 LOC101512469 LOC101508182 LOC101511325 LOC101514535 LOC101515676 LOC101515586 LOC101501293 LOC101491208 LOC101511476 LOC101501913 LOC101495342 LOC101512467 LOC101491576 LOC101510519 LOC101489119 LOC101491844 LOC101499226 LOC101512404 LOC101506451
LOC101496613 LOC101506155 LOC101509448 LOC101510129 LOC101498665 LOC101493139 LOC101513237 LOC101489863 LOC101490450 LOC101494270 LOC101492545 LOC101488901 LOC101506037 LOC101501710 LOC101500959 LOC101513560 LOC105852801 LOC101497925 LOC101505207 LOC101514072 LOC101490148 LOC101496184 LOC101502206 LOC101508493 LOC101508586
LOC101500083 LOC105852158 LOC101507114 LOC101496674 LOC101499796 LOC101511716 LOC101490622 LOC105852973 LOC105853018 LOC101514791 LOC101493225 LOC101491413 LOC101509308 LOC101513276 LOC101489429 LOC101488453 LOC101506446 LOC101513933 LOC101509773 LOC101513804 LOC101504971 LOC101507376 LOC101507329 LOC101508583 LOC101489016
LOC101507736 LOC101509885 LOC101512425 LOC101498656 LOC105852746 LOC101510809 NHX1 LOC101511309 LOC101515008 LOC101504666 LOC101510523 LOC101492292 LOC101504386 LOC101503209 LOC101501819 LOC101508386 LOC101512836 LOC101513327 LOC101506513 LOC105852411 LOC101498072 LOC101492771 LOC101489906 LOC101515052 LOC101492887
LOC101506295 LOC101505406 LOC101508663 LOC101496627 LOC101514299 LOC101489562 LOC101502477 LOC101505550 LOC101502863 LOC101508747 LOC105851923 LOC101500860 LOC101505170 LOC101514969 LOC101506342 LOC101490440 LOC101495988 LOC101494237 LOC101495480 LOC101508429 LOC105851615 LOC101489542 LOC101514889 LOC101498733 LOC101503018
LOC101509490 LOC101492619 LOC101514950 LOC101509429 LOC101503546 LOC101491292 LOC101502374 LOC101514093 LOC101514678 LOC101505298 LOC105851076 LOC101489696 LOC101500598 LOC101509788 LOC101497796 LOC101506387 LOC101504591 LOC101499832 LOC101501983 LOC101509042 LOC105851329 LOC101496914 LOC101503673 LOC101515528 LOC105851175
LOC101489412 LOC101510116 LOC101509859 LOC101496384 LOC101504353 psbM LOC101498950 LOC101493380 LOC101490119 LOC101488461 LOC101514606 LOC101502536 LOC101515235 LOC101507892 LOC101497370 LOC101497222 LOC101492414 LOC105851622 LOC101497224 LOC101501916 LOC101501776 LOC101492546 LOC101497805 LOC101489143 LOC101495020
LOC101511567 LOC101515362 LOC101492322 LOC101500636 LOC101509006 LOC101491494 LOC101496267 LOC101505684 LOC101499657 LOC101496600 LOC101498683 LOC101515645 LOC101493505 LOC101499966 LOC101506674 LOC101514189 LOC101493601 LOC105852358 LOC101515432 LOC101493935 LOC101510102 LOC101500052 LOC101489460 LOC101491661 LOC101507517
LOC101508159 LOC101488228 LOC101507426 LOC101502282 LOC101514575 LOC101496768 LOC101512330 LOC101493141 LOC101505058 LOC101508811 LOC101512179 LOC101494423 LOC101489248 LOC101514165 LOC101502403 LOC101505098 LOC101506894 LOC105851139 LOC101504226 LOC101494805 LOC101496853 LOC101513878 LOC101504448 LOC101498549 LOC101488811
LOC101502091 LOC101495644 LOC101495589 LOC101504544 LOC101495901 LOC101509663 LOC101491250 LOC101497542 LOC101513422 LOC101515137 LOC101503996 LOC101494683 LOC101499167 LOC101493122 LOC105852818 LOC101507135 LOC101499057 LOC101496266 LOC101515307 LOC101512494 LOC101499591 LOC101502046 LOC101492719 LOC101511760 LOC101505027
LOC101508500 LOC105853097 LOC101514048 LOC101494666 LOC101502082 LOC101514018 LOC105851395 LOC101504967 LOC101499642 LOC101499533 LOC101512033 LOC101493018 LOC101488408 LOC101507258 LOC101504477 LOC101500859 LOC101494018 LOC101492056 LOC101488456 LOC101493797 LOC105852718 LOC101491899 LOC101500619 LOC101502912 LOC101505434
LOC101491684 LOC101508264 LOC101513523 LOC101494280 LOC101500230 LOC101502634 LOC105852211 LOC101497747 LOC101507973 LOC105851995 LOC101501870 LOC101502600 LOC101506817 LOC101498121 LOC101496687 LOC101506589 LOC101496890 LOC101495773 LOC101508077 LOC101508419 LOC101502957 LOC101512206 LOC101495613 LOC101511800 LOC101492867
LOC101497390 LOC101510859 LOC101498818 LOC101502193 LOC101495519 LOC101489340 LOC101499112 LOC101498790 LOC101504016 LOC101510328 LOC101491886 LOC101505937 LOC101514350 LOC101513213 LOC101506490 LOC101504862 LOC101505286 LOC101488530 LOC101513185 LOC101500123 LOC101502537 TRNAP-AGG LOC101515241 LOC101503827 LOC101496620
LOC101498534 LOC101505332 LOC101511706 LOC105851440 LOC101500280 LOC101493633 LOC101502745 LOC101489774 LOC101504624 LOC101514551 LOC101509722 TRNAP-UGG LOC101500055 LOC101495958 LOC105851048 LOC105852933 LOC101493981 LOC101512492 LOC101501126 LOC101504014 LOC101492399 LOC101502152 LOC101509002 LOC101515114 LOC101501899
LOC101492655 LOC101512626 LOC101500435 LOC101492697 LOC101503088 LOC101510096 LOC101495488 LOC101493974 LOC101489185 LOC101510915 LOC101492585 LOC101498360 LOC101493105 LOC101496961 LOC101499804 LOC101504958 LOC101488556 LOC101504634 LOC101506725 LOC101513180 LOC101510885 LOC101506178 LOC101491999 LOC101500202 LOC101501099
LOC101500918 LOC101490837 LOC101495661 LOC101503608 LOC101505738 LOC101512166 LOC101500482 LOC101496161 LOC101499397 LOC101511220 LOC101509615 LOC101499431 LOC101515318 LOC105851822 LOC101488491 LOC101508876 LOC101497772 LOC101507653 LOC101502198 LOC101515232 LOC101504083 LOC101512294 LOC101507347 LOC101490187 LOC101499270
LOC101488335 LOC101488390 LOC101506012 LOC101506278 LOC101515022 LOC101503267 LOC101513353 LOC101503835 LOC101514895 LOC101490815 LOC101508993 LOC101496623 LOC101508635 LOC101493327 LOC101514363 LOC101510600 LOC101493386 LOC101513417 LOC101503494 LOC101500604 LOC101490611 LOC101497929 LOC101504753 LOC101491008 LOC101501236
LOC101488542 LOC101506581 LOC105851728 LOC101507578 LOC101505728 LOC101488875 LOC101489885 LOC101514773 LOC101504236 LOC101489107 LOC101499202 LOC101500755 LOC101493785 LOC101500752 LOC101492677 LOC101494729 LOC101499430 LOC101509412 LOC101506937 LOC101497128 LOC101515156 LOC101514055 LOC101490852 LOC101500869 LOC101501091
LOC101503109 LOC101492222 LOC101505823 LOC101490285 LOC101510348 LOC101500601 LOC101499404 LOC101512043 LOC101493903 LOC101503884 LOC101494306 LOC101506500 LOC101511598 LOC101489086 LOC101512293 LOC101500223 LOC101498920 LOC101506684 LOC101503050 LOC101492557 LOC101512280 LOC101512665 LOC101491385 LOC101493308 LOC101496168
LOC101498088 LOC101504480 LOC101511282 LOC101494838 LOC101512092 LOC101492519 LOC101513801 LOC101498532 LOC101505277 LOC101498644 LOC101498002 LOC101494076 LOC101501778 LOC101514692 LOC101489458 LOC101506820 LOC101494544 LOC101490199 LOC101505283 LOC105851851 LOC101498713 LOC101503882 LOC101497710 LOC101497866 LOC101511273
LOC101493286 LOC101506396 LOC105852949 LOC101488326 LOC101489933 LOC101504039 LOC101503034 LOC101493794 LOC101495817 LOC101493181 LOC101509818 LOC101499157 LOC101502579 LOC105851918 LOC101515613 LOC101515573 LOC101496032 LOC101505557 LOC101507451 LOC101500768 LOC101490644 LOC101513123 LOC101510962 LOC101509988 LOC101510905
LOC101504430 LOC101514346 LOC101489716 LOC105852026 LOC101500941 LOC101491346 LOC101494512 LOC101498524 LOC101494905 LOC101512708 LOC101514734 LOC101505913 LOC101504758 LOC101501285 LOC101494725 LOC101497427 LOC101489135 LOC101503604 LOC101506551 LOC101504790 LOC101505251 LOC101497305 LOC101497196 LOC101496200 LOC101498633
LOC101490566 LOC101500736 LOC101514302 LOC101510002 LOC101497611 LOC101507747 LOC101508214 LOC101498230 LOC101510215 LOC101500922 LOC101514912 LOC101507275 LOC101500889 LOC101494009 LOC101496423 LOC101507257 LOC101501372 LOC101494857 LOC101505487 LOC101490780 LOC101493679 LOC101494283 LOC101507618 LOC101492426 LOC101495224
LOC101514413 LOC101494886 LOC101494780 LOC101490821 LOC101515389 LOC101504135 LOC101499238 LOC101499907 LOC101509776 LOC101503891 LOC101511647 LOC101508658 LOC101500307 LOC101507195 LOC101503329 LOC101502836 LOC101497155 LOC105852555 LOC101495281 LOC101515076 LOC101489276 LOC101500614 LOC101505562 LOC101503969 LOC101509307
LOC101505899 LOC101496872 LOC101506505 LOC105852066 LOC101491912 LOC101505107 LOC101514636 LOC101509460 TRNAH-GUG LOC101503480 LOC105852050 LOC101509254 LOC101490021 LOC101498871 LOC101505853 LOC101494139 rpl33 LOC105852205 LOC101502435 LOC105852755 LOC101514493 LOC101512731 LOC101498878 LOC101506401 LOC101498882
LOC101514772 LOC101494029 LOC101502888 LOC101496651 LOC101502714 LOC105851629 LOC101504360 LOC101497662 LOC101499636 LOC101495599 LOC101498642 LOC101497566 LOC101499723 LOC101495005 LOC101509406 LOC101505571 LOC101503824 LOC101513897 LOC105852390 LOC101491188 LOC101497878 LOC101499594 LOC101515530 LOC101499183 LOC101503945
LOC101496852 LOC101493655 LOC101499785 LOC101510164 LOC101511561 LOC101494832 LOC101514231 LOC101492813 LOC101502864 LOC101502438 LOC101497000 LOC101491985 LOC101512392 LOC101515043 LOC101503379 LOC101489474 LOC101502532 LOC105852543 LOC101495712 LOC101497400 LOC101505014 LOC101490696 LOC101510771 LOC101496356 LOC101505766
LOC101511801 LOC101508137 LOC101493670 LOC101503410 LOC101499748 LOC101513086 LOC101493348 LOC105851581 LOC101495241 LOC101507841 LOC101488421 LOC101491924 LOC101496029 LOC101498972 LOC101504326 LOC101512845 LOC101492941 LOC101513094 LOC101492227 LOC101498372 LOC101515151 LOC101488434 LOC101491736 LOC101496891 LOC101510996
LOC101493164 LOC101499803 LOC101515269 LOC101498464 LOC101505035 LOC101514747 LOC101512846 LOC101512054 LOC101491760 LOC101511986 LOC101500611 LOC101500127 LOC101496362 LOC101495947 LOC101488729 LOC101496145 LOC101502970 LOC101514014 LOC101494897 LOC101499170 LOC101508835 LOC101512858 LOC105852246 LOC101490014 LOC101515753
LOC101504857 LOC101494575 LOC101510030 LOC101506274 LOC101490503 LOC101497369 LOC101506426 LOC101509882 LOC101496400 LOC101503046 LOC101508963 LOC101502151 LOC101514729 LOC101498993 LOC101512002 LOC101489991 LOC101509190 LOC101502567 LOC101513823 LOC101492136 LOC101496060 LOC101491650 LOC101493996 LOC101514595 LOC101508914
LOC101509426 LOC101490124 LOC101496510 LOC101495418 LOC101503047 LOC101492605 LOC101494515 LOC101499233 LOC101491582 LOC101514164 LOC101499697 LOC101513903 LOC101503128 LOC101502011 LOC101498784 LOC101503305 LOC101505417 LOC101492217 LOC101496348 LOC101497797 LOC101514616 LOC101488850 LOC101510790 LOC101488299 LOC105852306
LOC101491461 LOC101492552 LOC101496519 LOC101500609 LOC101492909 LOC101515128 LOC101511397 LOC101506715 LOC101506704 LOC101508697 LOC101501891 LOC101512245 LOC101515210 LOC101492753 LOC101507359 LOC101501499 LOC101515018 LOC101489051 LOC101492151 LOC101514998 LOC101488375 LOC101512500 LOC101498448 LOC101508371 LOC101502553
LOC101493293 LOC101502525 LOC101498156 LOC101507201 LOC101511660 LOC101495287 LOC101505183 LOC101512390 LOC101493400 LOC101489167 LOC101501516 LOC101511219 LOC101512714 LOC101499481 LOC101492957 LOC101513640 LOC101498555 LOC101513780 LOC101510029 LOC101490516 LOC101514618 LOC101510802 LOC105853109 LOC101504707 LOC101494182
LOC101506984 LOC101501809 LOC101503156 LOC101506792 LOC101507970 LOC101494484 LOC101510770 LOC101506337 LOC101499881 LOC101508756 LOC101504747 LOC101510313 LOC101497699 LOC101501937 LOC101494307 LOC105851051 LOC101500971 LOC101513379 LOC101490355 LOC101493849 LOC101504129 LOC101514414 LOC101513810 LOC101514250 LOC101506308
LOC101496252 LOC101489221 LOC101505349 LOC101488420 LOC101494916 LOC101507401 LOC101497561 LOC101506881 LOC101496151 LOC101490016 LOC101501299 LOC101496515 LOC105852997 LOC101513482 LOC101514558 LOC101511688 LOC101505295 LOC101494284 LOC101508016 LOC101493692 LOC101493754 LOC101512595 LOC101505369 LOC101512213 LOC105852953
LOC101491711 LOC101502027 LOC101503586 LOC101510703 LOC101514159 LOC101509290 LOC101494728 LOC101509824 LOC101508329 LOC101494111 LOC101498837 LOC101504761 LOC101495442 LOC101513491 LOC101514621 LOC101503259 LOC101505768 LOC101509269 LOC101504489 LOC101490410 LOC101511163 LOC101508304 LOC105853085 LOC101503418 LOC101508086
LOC101498944 LOC101489127 LOC101511337 LOC101513058 LOC101498205 LOC101498785 LOC101500151 LOC105851937 LOC101499284 LOC105851147 LOC101505050 LOC105852522 LOC101505570 LOC101496665 LOC101508768 LOC101514525 LOC101502796 LOC101499639 LOC101499788 LOC101500823 LOC101489832 LOC101511638 LOC101503962 LOC101514826 LOC101500684
LOC101495757 LOC101511941 LOC101492095 LOC101489853 LOC101496293 LOC101503343 LOC101499445 LOC101494217 LOC101502270 LOC101510509 LOC101504068 LOC101496157 LOC101496268 LOC101490818 LOC101503952 LOC101509830 LOC101510047 LOC101508565 LOC101490465 LOC101498720 LOC101491696 LOC101491635 LOC101511217 LOC101489978 LOC101501356
LOC101515458 LOC101491772 LOC101512802 LOC101514032 LOC101498691 LOC101514568 LOC105851360 LOC101514758 LOC101513141 LOC101513043 LOC101507708 LOC101491396 LOC101496163 LOC101491237 LOC101508998 LOC101495728 LOC101504089 LOC101489711 LOC101503790 LOC105852905 LOC101504576 LOC101511442 LOC101488406 LOC101499917 LOC101510660
LOC101513637 LOC101513852 LOC101492971 LOC101512399 LOC101504963 LOC101499015 LOC101497105 LOC101501243 LOC101499596 LOC101512834 LOC101509679 LOC101503964 LOC101511657 LOC101499275 LOC101509787 LOC101506623 LOC101498079 LOC101495788 LOC105851167 LOC101489295 LOC105851344 LOC101511349 LOC101494984 LOC101514248 LOC101514749
LOC105851577 LOC101499813 LOC101489484 LOC101501407 LOC101511639 LOC101503083 LOC101500763 LOC101497629 LOC101514503 LOC101508230 LOC101493492 LOC101508061 LOC101513914 LOC101504687 LOC101495475 LOC101510341 LOC101510535 LOC101512268 LOC101497215 LOC101506783 LOC101493081 LOC101511350 LOC101496942 LOC101502626 LOC101515134
LOC105852579 LOC101492528 LOC101504401 LOC101500082 LOC101490610 LOC101501063 LOC101511880 LOC101514545 LOC105851651 LOC101493407 LOC101489818 LOC101488309 LOC101489321 LOC101493263 LOC101494955 LOC101515056 LOC101511751 LOC101490785 LOC101510238 LOC105852265 LOC101512701 LOC101504814 LOC101504705 LOC105852567 LOC101499795
LOC101514127 LOC101504362 LOC101503041 LOC101493024 LOC101509947 LOC101493876 LOC101501602 LOC101513429 LOC101497401 LOC101491210 LOC101510875 LOC101503636 LOC101508472 LOC101499092 LOC101501273 LOC101488718 LOC101512552 LOC101488544 LOC101492532 LOC101491330 LOC101491485 LOC101496017 LOC101502853 LOC101493868 LOC101506060
LOC101511283 LOC101510177 LOC105852275 LOC101509296 LOC101510899 LOC101511971 trnI-GAU LOC101494650 LOC101505108 LOC101507212 LOC101500606 LOC101507929 LOC101494549 LOC101512274 LOC101491770 LOC101511503 LOC101514720 LOC101490485 LOC101505711 LOC101493051 LOC101499414 LOC101491558 LOC101497428 LOC101488538 LOC101509731
LOC101515223 LOC101495721 LOC101492119 LOC101493764 LOC101504922 LOC101494807 LOC101503997 LOC101493255 LOC101511481 LOC101496246 LOC101512553 LOC101505523 LOC101489569 LOC101512522 LOC101491477 LOC101506928 LOC101490784 LOC101508421 LOC101500791 LOC101490471 LOC101512737 LOC101506482 LOC101504399 LOC101488468 LOC101495127
LOC101501472 LOC101502071 LOC101496286 LOC101513761 LOC101491340 LOC105852591 LOC101505233 LOC101488893 LOC101507479 LOC101496287 LOC101511509 LOC101513596 LOC101498959 LOC101512784 LOC101510463 LOC101510401 LOC101510986 TRNAT-CGU LOC101503029 LOC101506614 LOC101492372 LOC101507532 LOC101511621 LOC101494681 LOC101510510
LOC101489748 LOC101489211 LOC101514661 LOC101491317 LOC105852290 LOC101492505 LOC105852198 LOC101502565 LOC101495162 LOC105852636 LOC101511025 LOC101506693 LOC101505852 LOC101502554 LOC101511242 LOC101507507 LOC105852228 LOC101513031 LOC101502538 LOC105851928 LOC101505364 LOC101497615 LOC101494830 LOC101514492 LOC101504117
LOC101506088 LOC101489621 LOC101502231 LOC101490083 TRNAR-ACG LOC101499504 LOC101514028 LOC101514635 LOC101502924 LOC101493652 LOC101511439 LOC101515187 LOC101511531 LOC101493525 LOC101510281 LOC101492127 LOC101513351 LOC101505485 LOC101500498 LOC105851517 TRNAT-UGU LOC101491107 LOC101508717 LOC101510296 LOC101502240
LOC101514124 LOC101490759 LOC101497507 LOC101494174 LOC101495257 LOC101507402 LOC101503895 LOC101489376 LOC101489300 LOC101509315 LOC101510027 LOC101503086 LOC101508857 LOC105852372 LOC101493743 LOC101490910 LOC101499704 LOC101513128 LOC101489509 LOC101507846 LOC101510412 LOC101506673 LOC101512415 LOC101488671 LOC101505342
LOC101511030 LOC101499654 LOC101502271 LOC101509029 LOC101494008 LOC101498318 LOC101491147 LOC101491622 LOC101509764 LOC101508560 LOC101510653 LOC101501821 LOC101511304 LOC101507876 LOC101492043 LOC101508933 LOC101493674 LOC101499371 LOC101509358 LOC101496787 LOC101505828 LOC101507835 LOC101498438 LOC101496656 LOC101501250
LOC101514971 LOC101497443 LOC101512400 LOC101509356 LOC101495443 LOC101501647 LOC101510893 LOC101513798 LOC101497534 LOC101498530 LOC101497928 LOC101502599 LOC101500060 LOC101502309 LOC101513739 LOC101491017 LOC101500585 LOC101508840 LOC101491296 LOC101506195 LOC105852778 LOC101493651 LOC101493274 LOC101489600 LOC101497661
LOC101507864 LOC101495779 LOC101492310 LOC101500213 LOC101515064 LOC101496976 LOC101508255 LOC101495673 LOC105851527 LOC101509540 LOC101503740 LOC101490385 LOC101507218 LOC101511896 LOC101496165 LOC101504673 LOC101496299 LOC101509427 LOC101496532 LOC101498958 LOC101490122 LOC101514261 LOC101510061 LOC101505033 LOC101491559
LOC105851231 LOC101499298 LOC101504146 LOC101507146 LOC101491631 LOC105851408 LOC101495663 LOC101508022 LOC101497479 LOC101510160 LOC101499080 LOC101506814 LOC101513809 LOC101495507 LOC101506202 LOC101509747 LOC101502235 LOC101506763 LOC101499874 LOC101505275 UGT93A5 LOC101510709 LOC101502493 LOC101509044 LOC101488563
LOC101492925 LOC101506996 LOC101496059 LOC101514980 LOC101502601 LOC101495542 LOC101513331 LOC101508407 LOC101513028 LOC101509579 LOC105851152 LOC101514504 LOC101505006 LOC101506091 LOC101509872 LOC101501864 LOC101500211 LOC101510468 LOC101511390 LOC101504626 LOC101497622 LOC101503404 LOC101490847 LOC101490588 LOC101500708

Regulon: LOC101510775 targets
Product: MADS-box protein SOC1-like
